Transport, extracellular in Meiothermus ruber DSM 1279
Subsystem of EMBL GEMs Meiothermus ruber DSM 1279, a genome-scale metabolic model of Meiothermus ruber DSM 1279. It holds 26 reactions and 15 genes.
The model file names no subsystems; reactions are grouped by the subsystem or pathway that their identifiers have in BiGG, VMH, KEGG or MetaCyc, so a group may be only a fragment of its pathway.

1. Acetoacetate transport via proton symport
   Acetoacetate [extracellular space] + H+ [extracellular space] <-> Acetoacetate [cytosol] + H+ [cytosol]

2. Acetaldehyde reversible transport
   Acetaldehyde [extracellular space] <-> Acetaldehyde [cytosol]
   Genes: none (spontaneous)

3. L alanine reversible transport via proton symport
   L-Alanine [extracellular space] + H+ [extracellular space] <-> L-Alanine [cytosol] + H+ [cytosol]
   Genes: WP_013012746.1

4. Alanine-Sodium symporter
   L-Alanine [extracellular space] + Sodium [extracellular space] -> L-Alanine [cytosol] + Sodium [cytosol]
   Genes: WP_013012746.1

5. Benzoate transport (diffusion)
   Benzoate [extracellular space] <-> Benzoate [cytosol]
   Genes: none (spontaneous)

6. Choline transport via proton symport
   Choline [extracellular space] + H+ [extracellular space] <-> Choline [cytosol] + H+ [cytosol]

7. CO2 transporter via diffusion
   CO2 [extracellular space] <-> CO2 [cytosol]
   Genes: none (spontaneous)

8. Deoxyribose transport via ABC system
   ATP [cytosol] + H2O [cytosol] + Deoxyribose [extracellular space] -> ADP [cytosol] + H+ [cytosol] + Phosphate [cytosol] + Deoxyribose [cytosol]

9. Glyceraldehyde facilitated diffusion
   D-Glyceraldehyde [extracellular space] <-> D-Glyceraldehyde [cytosol]
   Genes: WP_013014885.1

10. Glycerol transport via channel
   Glycerol [cytosol] <-> Glycerol [extracellular space]
   Genes: WP_013014885.1

11. Glycine reversible transport via proton symport
   Glycine [extracellular space] + H+ [extracellular space] <-> Glycine [cytosol] + H+ [cytosol]
   Genes: WP_013012746.1

12. H2O transport via diffusion
   H2O [extracellular space] <-> H2O [cytosol]
   Genes: none (spontaneous)

13. H2St
   Hydrogen sulfide [extracellular space] <-> Hydrogen sulfide [cytosol]
   Genes: none (spontaneous)

14. Potassium reversible transport  via proton symport
   H+ [extracellular space] + Potassium [extracellular space] -> H+ [cytosol] + Potassium [cytosol]
   Genes: WP_013013344.1

15. Lactose transport via proton symport
   H+ [extracellular space] + Lactose [extracellular space] <-> H+ [cytosol] + Lactose [cytosol]

16. L lactate reversible transport via proton symport
   H+ [extracellular space] + L-Lactate [extracellular space] <-> H+ [cytosol] + L-Lactate [cytosol]

17. Maltotetraose transport via ABC system, EC 3.6.3
   ATP [cytosol] + H2O [cytosol] + Maltotetraose [extracellular space] -> ADP [cytosol] + H+ [cytosol] + Maltotetraose [cytosol] + Phosphate [cytosol]
   Genes: WP_013013395.1 and WP_013013396.1 and WP_013013401.1

18. Nicotinic acid transport
   Nicotinate [extracellular space] -> Nicotinate [cytosol]

19. Sodium proton antiporter  HNA is 11
   Sodium [cytosol] + H+ [extracellular space] -> H+ [cytosol] + Sodium [extracellular space]
   Genes: WP_013013148.1 or WP_013013149.1 or WP_013013150.1 or WP_013013151.1 or WP_013013153.1 or WP_013013154.1 or WP_015586398.1

20. Nicotinamide acid uptake
   Nicotinamide [extracellular space] -> Nicotinamide [cytosol]

21. Ammonia reversible transport
   Ammonium [extracellular space] <-> Ammonium [cytosol]
   Genes: WP_013012414.1 (can also be spontaneous)

22. O2 transport  diffusion
   O2 [extracellular space] <-> O2 [cytosol]
   Genes: none (spontaneous)

23. Putrescine/ornithine antiporter
   Ornithine [cytosol] + Putrescine [extracellular space] <-> Putrescine [cytosol] + Ornithine [extracellular space]

24. Pyridoxine transport via diffusion
   Pyridoxine [extracellular space] <-> Pyridoxine [cytosol]

25. Spermidine transport out via proton antiport
   Spermidine [cytosol] + H+ [extracellular space] -> H+ [cytosol] + Spermidine [extracellular space]
   Genes: WP_013012347.1

26. Urea transport via facilitate diffusion
   Urea [extracellular space] <-> Urea [cytosol]
   Genes: WP_013014885.1